Organism: Allomeiothermus silvanus DSM 9946. Proteins placed by automatic annotation (unreviewed entries).

Member: phosphoenolpyruvate carboxykinase (GTP) (EC 4.1.1.32). Genes: pckG (Mesil_0621, D7BAL9)
  oxaloacetate + GTP = phosphoenolpyruvate + GDP + CO2 [RHEA:10388]
Member: pyruvate, water dikinase (EC 2.7.9.2). Genes: Mesil_0998 (D7BCM0)
  pyruvate + ATP + H2O = phosphoenolpyruvate + AMP + phosphate + 2 H(+) [RHEA:11364]
Member: glucose-6-phosphate isomerase (EC 5.3.1.9). Genes: pgi (Mesil_0617, D7BAL6)
  alpha-D-glucose 6-phosphate = beta-D-fructose 6-phosphate [RHEA:11816]
Member: triose-phosphate isomerase (EC 5.3.1.1). Genes: tpiA (Mesil_2060, D7BH79)
  D-glyceraldehyde 3-phosphate = dihydroxyacetone phosphate [RHEA:18585]

Pathway: gluconeogenesis (carbohydrate biosynthesis) in Allomeiothermus silvanus DSM 9946.
